Organism: Halobacteriovorax marinus SJ. Proteins placed by automatic annotation (unreviewed entries).

Member: cytochrome-c oxidase (EC 7.1.1.9). Genes: BMS_1401 (E1WZS8)
  4 Fe(II)-[cytochrome c] + O2 + 8 H(+)(in) = 4 Fe(III)-[cytochrome c] + 2 H2O + 4 H(+)(out) [RHEA:11436]

Pathway: oxidative phosphorylation (energy metabolism) in Halobacteriovorax marinus SJ.
